Organism: Beta vulgaris
Source: MapMan bin assignment (PLAZA 5.0)

Platform subcomplex (6):
EL10Ac1g01740, EL10Ac2g04850, EL10Ac3g05965, EL10Ac6g14063, EL10Ac8g20612, EL10Ac9g22460

Arc lamp subcomplex (5):
EL10Ac3g06553 EL10Ac4g08361 EL10Ac5g10847 EL10Ac5g11341 EL10Ac8g18344

Catalytic core subcomplex (3):
EL10Ac6g13244 EL10Ac4g09568 EL10Ac4g07935

MapMan bin: Cell cycle organisation > mitosis and meiosis > metaphase to anaphase transition > Anaphase-Promoting Complex/Cyclosome (APC/C)-dependent ubiquitination > APC/C E3 ubiquitin protein ligase complex
Identifier: 13.3.3.1.1
Parent bin: Cell cycle organisation > mitosis and meiosis > metaphase to anaphase transition > Anaphase-Promoting Complex/Cyclosome (APC/C)-dependent ubiquitination
Child terms with annotated genes: Cell cycle organisation > mitosis and meiosis > metaphase to anaphase transition > Anaphase-Promoting Complex/Cyclosome (APC/C)-dependent ubiquitination > APC/C E3 ubiquitin protein ligase complex > platform subcomplex (6); Cell cycle organisation > mitosis and meiosis > metaphase to anaphase transition > Anaphase-Promoting Complex/Cyclosome (APC/C)-dependent ubiquitination > APC/C E3 ubiquitin protein ligase complex > arc lamp subcomplex (5); Cell cycle organisation > mitosis and meiosis > metaphase to anaphase transition > Anaphase-Promoting Complex/Cyclosome (APC/C)-dependent ubiquitination > APC/C E3 ubiquitin protein ligase complex > catalytic core subcomplex (3)
